Clusters of the STRING functional association network
Organism: Brachypodium distachyon

Sugar/inositol transporter: A0A0Q3ESL3, A0A2K2CMV8, A0A2K2DKT0, LOC100832733, I1H425_BRADI, I1H581_BRADI, I1HG98_BRADI, I1HGA2_BRADI, I1HXG2_BRADI, I1HZH8_BRADI, I1I657_BRADI, I1IJU5_BRADI, I1IK05_BRADI, I1IKN8_BRADI, I1IPX3_BRADI, I1IYD1_BRADI
Mixed, incl. Sugar transporter ERD6/Tret1-like, and Glucose transporter GLUT: A0A0Q3ESL3, A0A2K2CMV8, A0A2K2DKT0, LOC100832733, I1H581_BRADI, I1HG98_BRADI, I1HGA2_BRADI, I1HZH8_BRADI, I1IPX3_BRADI, I1IYD1_BRADI
Sugar transporter ERD6/Tret1-like, and Sugar transport protein STP/Polyol transporter PLT, plant: A0A2K2CMV8, A0A2K2DKT0, LOC100832733, I1H581_BRADI, I1HG98_BRADI
Mixed, incl. Utp11 protein, and Noc4p-Nop14p complex: LOC100832433, I1H0U7_BRADI, I1HZM6_BRADI, I1IW57_BRADI, I1J116_BRADI
Mixed, incl. SPX domain-containing protein, and Triose phosphate/phosphoenolpyruvate translocator: LOC100845658, I1GT00_BRADI, I1H2Q7_BRADI, I1H4Q1_BRADI, I1HBQ0_BRADI, I1HKR4_BRADI
Mixed, incl. Calcium/proton exchanger CAX-like, and Aluminum-activated malate transporter: A0A0Q3HH45, A0A0Q3I724, A0A0Q3J8M8, A0A2K2CV16, I1GLU8_BRADI, I1GV48_BRADI, I1GZ45_BRADI, I1H4S3_BRADI, I1HFY4_BRADI, I1HYZ2_BRADI, I1I0M5_BRADI, I1I5R4_BRADI, I1IFT0_BRADI, I1J2R0_BRADI
Mixed, incl. Aluminum-activated malate transporter, and Sugar transporter ERD6/Tret1-like: A0A0Q3I724, I1GV48_BRADI, I1GZ45_BRADI, I1HFY4_BRADI, I1HYZ2_BRADI, I1I0M5_BRADI
Calcium/proton exchanger CAX-like, and Sugar/inositol transporter: A0A0Q3J8M8, I1H4S3_BRADI, I1I5R4_BRADI, I1IFT0_BRADI, I1J2R0_BRADI
MFS/sugar transport protein, and SWEET sugar transporter: I1HET1_BRADI, I1HND8_BRADI, I1HTZ8_BRADI, I1HVT2_BRADI, I1IEF8_BRADI
Mixed, incl. Peptide-N4-(N-acetyl-beta-glucosaminyl)asparagine amidase A, and Anaerobic respiration: LOC100844056, A0A0Q3IBL1, LOC100845464, A0A0Q3JBP3, A0A0Q3KYX9, LOC104584800, A0A2K2CG30, A0A2K2CHM6, A0A2K2CN88, A0A2K2CNL6, A0A2K2DHE8, I1GP03_BRADI, I1H2J1_BRADI, I1HD47_BRADI, I1HD58_BRADI, I1HHB4_BRADI, I1HJQ7_BRADI, I1HSB3_BRADI, I1HYP5_BRADI, I1I7L7_BRADI, I1INK9_BRADI, I1J1C3_BRADI
Mixed, incl. Peptide-N4-(N-acetyl-beta-glucosaminyl)asparagine amidase A, and Anaerobic respiration: LOC100844056, A0A0Q3IBL1, LOC100845464, A0A0Q3JBP3, A0A0Q3KYX9, A0A2K2CG30, A0A2K2CHM6, A0A2K2CN88, A0A2K2CNL6, A0A2K2DHE8, I1HD47_BRADI, I1HD58_BRADI, I1HHB4_BRADI, I1HYP5_BRADI, I1I7L7_BRADI, I1INK9_BRADI
Mixed, incl. Enoyl-CoA hydratase/isomerase, and Peptide-N4-(N-acetyl-beta-glucosaminyl)asparagine amidase A: LOC100844056, LOC100845464, A0A0Q3JBP3, A0A2K2CNL6, A0A2K2DHE8, I1HD47_BRADI, I1HD58_BRADI, I1HHB4_BRADI, I1HYP5_BRADI, I1I7L7_BRADI, I1INK9_BRADI
Enoyl-CoA hydratase/isomerase, and Anaerobic respiration: LOC100845464, A0A2K2DHE8, I1HD47_BRADI, I1HHB4_BRADI, I1HYP5_BRADI, I1INK9_BRADI
Mixed, incl. Peptide-N4-(N-acetyl-beta-glucosaminyl)asparagine amidase A, and Plasma membrane organization: LOC104584800, I1H2J1_BRADI, I1HJQ7_BRADI, I1HSB3_BRADI, I1J1C3_BRADI
Mixed, incl. Circadian rhythm - plant, and LNK family: A0A0Q3EI22, A0A0Q3FYG0, LOC100823250, A0A0Q3GRJ8, LOC100834369, LOC100831206, LOC100823927, A0A0Q3I8Y1, A0A0Q3KSJ6, LOC100836102, A0A0Q3NHV1, LOC104583424, LOC100835329, LOC100839619, A0A2K2D680, I1GML8_BRADI, I1GNX8_BRADI, I1GP39_BRADI, I1GQT8_BRADI, I1H664_BRADI, I1H6Q1_BRADI, I1HCQ1_BRADI, I1HEL5_BRADI, I1HEP1_BRADI, I1HFR2_BRADI, I1HG80_BRADI, I1HJI0_BRADI, I1HPW5_BRADI, I1HRH3_BRADI, I1HVM5_BRADI, I1HXA3_BRADI, I1I1F4_BRADI, I1IAT5_BRADI, I1IAX3_BRADI, I1IBM3_BRADI, I1IBR0_BRADI, I1ICP9_BRADI, I1IL76_BRADI, I1IND1_BRADI, I1IYC4_BRADI
Circadian rhythm - plant, and LNK family: A0A0Q3FYG0, LOC100834369, LOC100823927, A0A0Q3I8Y1, LOC104583424, LOC100835329, LOC100839619, A0A2K2D680, I1GQT8_BRADI, I1H6Q1_BRADI, I1HCQ1_BRADI, I1HEL5_BRADI, I1HFR2_BRADI, I1HG80_BRADI, I1HRH3_BRADI, I1HVM5_BRADI, I1HXA3_BRADI, I1I1F4_BRADI, I1IAT5_BRADI, I1IBM3_BRADI, I1IBR0_BRADI, I1ICP9_BRADI, I1IL76_BRADI, I1IND1_BRADI, I1IYC4_BRADI
Circadian rhythm - plant, and Transcription factor LUX/BOA-like: LOC100823927, LOC104583424, LOC100835329, I1GQT8_BRADI, I1H6Q1_BRADI, I1HCQ1_BRADI, I1HFR2_BRADI, I1HG80_BRADI, I1HRH3_BRADI, I1HVM5_BRADI, I1HXA3_BRADI, I1I1F4_BRADI, I1IAT5_BRADI, I1IBM3_BRADI, I1IBR0_BRADI, I1IL76_BRADI, I1IND1_BRADI, I1IYC4_BRADI
Circadian rhythm - plant: LOC100823927, LOC104583424, I1GQT8_BRADI, I1H6Q1_BRADI, I1HCQ1_BRADI, I1HXA3_BRADI, I1I1F4_BRADI, I1IBM3_BRADI, I1IL76_BRADI, I1IND1_BRADI
Kelch motif, and Negative regulation of circadian rhythm: I1HCQ1_BRADI, I1HXA3_BRADI, I1I1F4_BRADI, I1IBM3_BRADI, I1IL76_BRADI
Cryptochrome, plant, and WD-repeat protein SPA1/2/3/4: I1HFR2_BRADI, I1HG80_BRADI, I1IAT5_BRADI, I1IBR0_BRADI, I1IYC4_BRADI
LNK family, and Negative regulation of circadian rhythm: A0A0Q3FYG0, LOC100834369, LOC100839619, I1HEL5_BRADI, I1ICP9_BRADI
Mixed, incl. Transcription factor PIF3-like, and Phytochrome A/B/C/D/E: LOC100823250, A0A0Q3KSJ6, LOC100836102, A0A0Q3NHV1, I1GML8_BRADI, I1GNX8_BRADI, I1GP39_BRADI, I1H664_BRADI, I1HEP1_BRADI, I1HJI0_BRADI, I1HPW5_BRADI, I1IAX3_BRADI
Transcription factor PIF3-like, and Phytochrome A/B/C/D/E: LOC100823250, A0A0Q3KSJ6, A0A0Q3NHV1, I1GNX8_BRADI, I1H664_BRADI, I1HEP1_BRADI
Mixed, incl. Regulator of chromosome condensation, RCC1, and PAS-associated, C-terminal: LOC100842512, LOC100839135, A0A0Q3FFF0, LOC100825305, LOC100842084, LOC100821486, LOC100827232, LOC100833770, A0A2K2CRE5, A0A2K2CUJ5, A0A2K2D4C0, A0A2K2DER1, I1H8K0_BRADI, I1HG50_BRADI, I1HNP2_BRADI, I1HR44_BRADI, I1HS82_BRADI, I1HUU2_BRADI, I1HYD3_BRADI, I1HYK3_BRADI, I1I7W1_BRADI, I1IAH6_BRADI, I1IL99_BRADI, I1INL5_BRADI, I1IWY7_BRADI, I1IXX2_BRADI, I1IYY9_BRADI, I1J2B7_BRADI, I1J3J9_BRADI
Mixed, incl. Regulator of chromosome condensation, RCC1, and WD-repeat protein SPA1/2/3/4: LOC100842512, A0A0Q3FFF0, LOC100825305, LOC100833770, A0A2K2CUJ5, A0A2K2D4C0, A0A2K2DER1, I1HNP2_BRADI, I1HR44_BRADI, I1HS82_BRADI, I1HUU2_BRADI, I1HYD3_BRADI, I1IL99_BRADI, I1IYY9_BRADI, I1J2B7_BRADI, I1J3J9_BRADI
Regulator of chromosome condensation (RCC1) repeat: LOC100842512, LOC100825305, I1HR44_BRADI, I1HS82_BRADI, I1IL99_BRADI, I1IYY9_BRADI
Mixed, incl. Mucilage biosynthetic process, and Regulator of chromosome condensation (RCC1) repeat: A0A0Q3FFF0, LOC100833770, A0A2K2CUJ5, I1HNP2_BRADI, I1J2B7_BRADI
Mixed, incl. PAS-associated, C-terminal, and Mannan endo-1,4-beta-mannosidase-like: LOC100839135, LOC100842084, LOC100821486, LOC100827232, I1HYK3_BRADI, I1I7W1_BRADI, I1IAH6_BRADI, I1INL5_BRADI, I1IWY7_BRADI, I1IXX2_BRADI
Mannan endo-1,4-beta-mannosidase-like, and Protein PHYTOCHROME KINASE SUBSTRATE: LOC100839135, LOC100821486, LOC100827232, I1I7W1_BRADI, I1INL5_BRADI
PAS-associated, C-terminal, and Entrainment of circadian clock: LOC100842084, I1HYK3_BRADI, I1IAH6_BRADI, I1IWY7_BRADI, I1IXX2_BRADI
Mixed, incl. Leucine-rich repeat, cysteine-containing subtype, and DNA photolyase: A0A0Q3FB82, LOC100824805, LOC100833356, A0A0Q3JB06, A0A2K2CP12, A0A2K2CWE6, A0A2K2CXS6, A0A2K2D4I5, A0A2K2D5P3, A0A2K2DL88, I1GVT9_BRADI, I1H0Q0_BRADI, I1H5M3_BRADI, I1HA10_BRADI, I1HAR6_BRADI, I1HC18_BRADI, I1HKV3_BRADI, I1HLD0_BRADI, I1HLR1_BRADI, I1I1Q8_BRADI, I1I2G5_BRADI, I1I3D6_BRADI, I1IDI9_BRADI, I1IG67_BRADI, I1IHN7_BRADI, I1IPS3_BRADI, I1IS72_BRADI, I1IZD3_BRADI
Mixed, incl. DNA photolyase, and Leucine-rich repeat, cysteine-containing subtype: LOC100824805, LOC100833356, A0A0Q3JB06, A0A2K2CWE6, A0A2K2CXS6, A0A2K2D5P3, A0A2K2DL88, I1GVT9_BRADI, I1H5M3_BRADI, I1HA10_BRADI, I1HAR6_BRADI, I1HKV3_BRADI, I1HLD0_BRADI, I1HLR1_BRADI, I1I1Q8_BRADI, I1I2G5_BRADI, I1I3D6_BRADI, I1IDI9_BRADI, I1IG67_BRADI, I1IPS3_BRADI, I1IS72_BRADI, I1IZD3_BRADI
Mixed, incl. DNA photolyase, and Leucine-rich repeat, cysteine-containing subtype: LOC100824805, LOC100833356, A0A0Q3JB06, A0A2K2CWE6, A0A2K2D5P3, I1GVT9_BRADI, I1H5M3_BRADI, I1HA10_BRADI, I1HLR1_BRADI, I1I1Q8_BRADI, I1I2G5_BRADI, I1I3D6_BRADI, I1IDI9_BRADI, I1IG67_BRADI, I1IPS3_BRADI, I1IS72_BRADI, I1IZD3_BRADI
Mixed, incl. Photoreactive repair, and Metabolism of fat-soluble vitamins: LOC100824805, A0A2K2D5P3, I1GVT9_BRADI, I1H5M3_BRADI, I1HLR1_BRADI, I1I2G5_BRADI, I1I3D6_BRADI, I1IDI9_BRADI, I1IG67_BRADI, I1IPS3_BRADI, I1IS72_BRADI
Mixed, incl. Photoreactive repair, and Metabolism of fat-soluble vitamins: I1GVT9_BRADI, I1HLR1_BRADI, I1I3D6_BRADI, I1IG67_BRADI, I1IPS3_BRADI, I1IS72_BRADI
Mixed, incl. ApaG domain, and Found in Skp1 protein family: A0A2K2CXS6, A0A2K2DL88, I1HAR6_BRADI, I1HKV3_BRADI, I1HLD0_BRADI
CheY-like superfamily, and Peptidase S1, PA clan: A0A0Q3EDQ4, A0A0Q3EUK1, LOC100845102, LOC100844244, A0A0Q3H9F5, A0A0Q3I6A4, A0A0Q3IJE5, LOC100824276, A0A0Q3JKJ1, LOC100838916, A0A0Q3K7C0, A0A0Q3KQA4, A0A0Q3KZY3, LOC100821767, LOC100828075, A0A0Q3NS51, LOC100824749, LOC100843469, LOC100844157, LOC100834722, A0A2K2D5K8, A0A2K2DJ15, A0A2K2DRA1, LOC100844947, I1GP96_BRADI, I1H3T9_BRADI, I1H5R2_BRADI, I1H9M1_BRADI, I1HFX7_BRADI, I1HGY5_BRADI, I1HKW5_BRADI, I1HLM4_BRADI, I1HNM4_BRADI, I1HQW4_BRADI, I1HX06_BRADI, I1HYW7_BRADI, I1I0W2_BRADI, I1I4N0_BRADI, I1I4N2_BRADI, I1IAK1_BRADI, I1IBT9_BRADI, I1IE20_BRADI, I1IFY1_BRADI, I1IG12_BRADI, I1IQE6_BRADI, I1IUJ3_BRADI, I1IVH3_BRADI, I1IWD3_BRADI, I1IWD4_BRADI, I1IZT4_BRADI
Box C/D RNP complex: I1GRD3_BRADI, I1GRG7_BRADI, I1GVX9_BRADI, I1H7K6_BRADI, I1IGG7_BRADI
CheY-like superfamily, and Peptidase S1, PA clan: A0A0Q3EDQ4, LOC100845102, LOC100844244, A0A0Q3H9F5, A0A0Q3I6A4, A0A0Q3IJE5, LOC100824276, A0A0Q3JKJ1, LOC100838916, A0A0Q3K7C0, A0A0Q3KQA4, LOC100821767, LOC100824749, LOC100843469, LOC100844157, LOC100834722, A0A2K2D5K8, A0A2K2DJ15, A0A2K2DRA1, LOC100844947, I1GP96_BRADI, I1H3T9_BRADI, I1HFX7_BRADI, I1HGY5_BRADI, I1HKW5_BRADI, I1HLM4_BRADI, I1HQW4_BRADI, I1HX06_BRADI, I1I0W2_BRADI, I1I4N0_BRADI, I1I4N2_BRADI, I1IAK1_BRADI, I1IBT9_BRADI, I1IE20_BRADI, I1IFY1_BRADI, I1IG12_BRADI, I1IUJ3_BRADI, I1IVH3_BRADI, I1IWD3_BRADI, I1IWD4_BRADI, I1IZT4_BRADI
Mixed, incl. CheY-like superfamily, and GAF-like domain superfamily: A0A0Q3EDQ4, LOC100845102, LOC100844244, A0A0Q3H9F5, A0A0Q3I6A4, A0A0Q3IJE5, LOC100824276, A0A0Q3JKJ1, LOC100838916, A0A0Q3K7C0, A0A0Q3KQA4, LOC100843469, LOC100834722, A0A2K2D5K8, A0A2K2DJ15, LOC100844947, I1GP96_BRADI, I1HFX7_BRADI, I1HGY5_BRADI, I1HKW5_BRADI, I1HLM4_BRADI, I1HQW4_BRADI, I1HX06_BRADI, I1I0W2_BRADI, I1I4N0_BRADI, I1I4N2_BRADI, I1IAK1_BRADI, I1IBT9_BRADI, I1IE20_BRADI, I1IFY1_BRADI, I1IG12_BRADI, I1IUJ3_BRADI, I1IVH3_BRADI, I1IWD3_BRADI, I1IWD4_BRADI, I1IZT4_BRADI
